Spermidine biosynthesis in Bacillus yapensis

Class: Amine and polyamine biosynthesis. Proteins placed by automatic annotation (unreviewed entries).

Sub-pathway: spermidine from putrescine
Step 1 of 1: spermidine synthase (EC 2.5.1.16). Genes: speE (EKG37_08215, A0A431WCG7)
  S-adenosyl 3-(methylsulfanyl)propylamine + putrescine = S-methyl-5'-thioadenosine + spermidine + H(+) [RHEA:12721]
